ecModel (Yeast-Species-GEMs, ec_Tetrapisispora_phaffii_GEM): Reactions with no subsystem (part 10 of 16)
Organism: Tetrapisispora phaffii
3284 reactions and 586 genes.

1925. 1-phosphatidyl-1D-myo-inositol 3-phosphate (1-18:0, 2-16:1) transport, vacuolar membrane-ER membrane
   1-phosphatidyl-1D-myo-inositol 3-phosphate (1-18:0, 2-16:1) [vacuolar membrane] => 1-phosphatidyl-1D-myo-inositol 3-phosphate (1-18:0, 2-16:1) [endoplasmic reticulum membrane]

1926. 1-phosphatidyl-1D-myo-inositol 3-phosphate (1-18:0, 2-16:1) transport, vacuolar membrane-ER membrane (reversible)
   1-phosphatidyl-1D-myo-inositol 3-phosphate (1-18:0, 2-16:1) [endoplasmic reticulum membrane] => 1-phosphatidyl-1D-myo-inositol 3-phosphate (1-18:0, 2-16:1) [vacuolar membrane]

1927. 1-phosphatidyl-1D-myo-inositol 3-phosphate (1-18:0, 2-16:1) transport, vacuolar membrane-Golgi membrane
   1-phosphatidyl-1D-myo-inositol 3-phosphate (1-18:0, 2-16:1) [vacuolar membrane] => 1-phosphatidyl-1D-myo-inositol 3-phosphate (1-18:0, 2-16:1) [Golgi membrane]

1928. 1-phosphatidyl-1D-myo-inositol 3-phosphate (1-18:0, 2-16:1) transport, vacuolar membrane-Golgi membrane (reversible)
   1-phosphatidyl-1D-myo-inositol 3-phosphate (1-18:0, 2-16:1) [Golgi membrane] => 1-phosphatidyl-1D-myo-inositol 3-phosphate (1-18:0, 2-16:1) [vacuolar membrane]

1929. PI 3,5-P2 phosphatase (1-18:1, 2-16:1), vacuolar membrane, EC 3.1.3.-
   H2O + 1-phosphatidyl-1D-myo-inositol 3,5-bisphosphate (1-18:1, 2-16:1) => phosphate + 1-phosphatidyl-1D-myo-inositol 3-phosphate (1-18:1, 2-16:1)  (vacuolar membrane)
   Genes: VAC14 [G8BPG9_TETPH] and FIG4 [G8C2D4_TETPH]

1930. 1-phosphatidyl-1D-myo-inositol 3-phosphate (1-18:1, 2-16:1) transport, vacuolar membrane-ER membrane
   1-phosphatidyl-1D-myo-inositol 3-phosphate (1-18:1, 2-16:1) [vacuolar membrane] => 1-phosphatidyl-1D-myo-inositol 3-phosphate (1-18:1, 2-16:1) [endoplasmic reticulum membrane]

1931. 1-phosphatidyl-1D-myo-inositol 3-phosphate (1-18:1, 2-16:1) transport, vacuolar membrane-ER membrane (reversible)
   1-phosphatidyl-1D-myo-inositol 3-phosphate (1-18:1, 2-16:1) [endoplasmic reticulum membrane] => 1-phosphatidyl-1D-myo-inositol 3-phosphate (1-18:1, 2-16:1) [vacuolar membrane]

1932. 1-phosphatidyl-1D-myo-inositol 3-phosphate (1-18:1, 2-16:1) transport, vacuolar membrane-Golgi membrane
   1-phosphatidyl-1D-myo-inositol 3-phosphate (1-18:1, 2-16:1) [vacuolar membrane] => 1-phosphatidyl-1D-myo-inositol 3-phosphate (1-18:1, 2-16:1) [Golgi membrane]

1933. 1-phosphatidyl-1D-myo-inositol 3-phosphate (1-18:1, 2-16:1) transport, vacuolar membrane-Golgi membrane (reversible)
   1-phosphatidyl-1D-myo-inositol 3-phosphate (1-18:1, 2-16:1) [Golgi membrane] => 1-phosphatidyl-1D-myo-inositol 3-phosphate (1-18:1, 2-16:1) [vacuolar membrane]

1934. PI 3,5-P2 phosphatase (1-16:0, 2-18:1), vacuolar membrane, EC 3.1.3.-
   H2O + 1-phosphatidyl-1D-myo-inositol 3,5-bisphosphate (1-16:0, 2-18:1) => phosphate + 1-phosphatidyl-1D-myo-inositol 3-phosphate (1-16:0, 2-18:1)  (vacuolar membrane)
   Genes: VAC14 [G8BPG9_TETPH] and FIG4 [G8C2D4_TETPH]

1935. 1-phosphatidyl-1D-myo-inositol 3-phosphate (1-16:0, 2-18:1) transport, vacuolar membrane-ER membrane
   1-phosphatidyl-1D-myo-inositol 3-phosphate (1-16:0, 2-18:1) [vacuolar membrane] => 1-phosphatidyl-1D-myo-inositol 3-phosphate (1-16:0, 2-18:1) [endoplasmic reticulum membrane]

1936. 1-phosphatidyl-1D-myo-inositol 3-phosphate (1-16:0, 2-18:1) transport, vacuolar membrane-ER membrane (reversible)
   1-phosphatidyl-1D-myo-inositol 3-phosphate (1-16:0, 2-18:1) [endoplasmic reticulum membrane] => 1-phosphatidyl-1D-myo-inositol 3-phosphate (1-16:0, 2-18:1) [vacuolar membrane]

1937. 1-phosphatidyl-1D-myo-inositol 3-phosphate (1-16:0, 2-18:1) transport, vacuolar membrane-Golgi membrane
   1-phosphatidyl-1D-myo-inositol 3-phosphate (1-16:0, 2-18:1) [vacuolar membrane] => 1-phosphatidyl-1D-myo-inositol 3-phosphate (1-16:0, 2-18:1) [Golgi membrane]

1938. 1-phosphatidyl-1D-myo-inositol 3-phosphate (1-16:0, 2-18:1) transport, vacuolar membrane-Golgi membrane (reversible)
   1-phosphatidyl-1D-myo-inositol 3-phosphate (1-16:0, 2-18:1) [Golgi membrane] => 1-phosphatidyl-1D-myo-inositol 3-phosphate (1-16:0, 2-18:1) [vacuolar membrane]

1939. PI 3,5-P2 phosphatase (1-16:1, 2-18:1), vacuolar membrane, EC 3.1.3.-
   H2O + 1-phosphatidyl-1D-myo-inositol 3,5-bisphosphate (1-16:1, 2-18:1) => phosphate + 1-phosphatidyl-1D-myo-inositol 3-phosphate (1-16:1, 2-18:1)  (vacuolar membrane)
   Genes: VAC14 [G8BPG9_TETPH] and FIG4 [G8C2D4_TETPH]

1940. 1-phosphatidyl-1D-myo-inositol 3-phosphate (1-16:1, 2-18:1) transport, vacuolar membrane-ER membrane
   1-phosphatidyl-1D-myo-inositol 3-phosphate (1-16:1, 2-18:1) [vacuolar membrane] => 1-phosphatidyl-1D-myo-inositol 3-phosphate (1-16:1, 2-18:1) [endoplasmic reticulum membrane]

1941. 1-phosphatidyl-1D-myo-inositol 3-phosphate (1-16:1, 2-18:1) transport, vacuolar membrane-ER membrane (reversible)
   1-phosphatidyl-1D-myo-inositol 3-phosphate (1-16:1, 2-18:1) [endoplasmic reticulum membrane] => 1-phosphatidyl-1D-myo-inositol 3-phosphate (1-16:1, 2-18:1) [vacuolar membrane]

1942. 1-phosphatidyl-1D-myo-inositol 3-phosphate (1-16:1, 2-18:1) transport, vacuolar membrane-Golgi membrane
   1-phosphatidyl-1D-myo-inositol 3-phosphate (1-16:1, 2-18:1) [vacuolar membrane] => 1-phosphatidyl-1D-myo-inositol 3-phosphate (1-16:1, 2-18:1) [Golgi membrane]

1943. 1-phosphatidyl-1D-myo-inositol 3-phosphate (1-16:1, 2-18:1) transport, vacuolar membrane-Golgi membrane (reversible)
   1-phosphatidyl-1D-myo-inositol 3-phosphate (1-16:1, 2-18:1) [Golgi membrane] => 1-phosphatidyl-1D-myo-inositol 3-phosphate (1-16:1, 2-18:1) [vacuolar membrane]

1944. PI 3,5-P2 phosphatase (1-18:0, 2-18:1), vacuolar membrane, EC 3.1.3.-
   H2O + 1-phosphatidyl-1D-myo-inositol 3,5-bisphosphate (1-18:0, 2-18:1) => phosphate + 1-phosphatidyl-1D-myo-inositol 3-phosphate (1-18:0, 2-18:1)  (vacuolar membrane)
   Genes: VAC14 [G8BPG9_TETPH] and FIG4 [G8C2D4_TETPH]

1945. 1-phosphatidyl-1D-myo-inositol 3-phosphate (1-18:0, 2-18:1) transport, vacuolar membrane-ER membrane
   1-phosphatidyl-1D-myo-inositol 3-phosphate (1-18:0, 2-18:1) [vacuolar membrane] => 1-phosphatidyl-1D-myo-inositol 3-phosphate (1-18:0, 2-18:1) [endoplasmic reticulum membrane]

1946. 1-phosphatidyl-1D-myo-inositol 3-phosphate (1-18:0, 2-18:1) transport, vacuolar membrane-ER membrane (reversible)
   1-phosphatidyl-1D-myo-inositol 3-phosphate (1-18:0, 2-18:1) [endoplasmic reticulum membrane] => 1-phosphatidyl-1D-myo-inositol 3-phosphate (1-18:0, 2-18:1) [vacuolar membrane]

1947. 1-phosphatidyl-1D-myo-inositol 3-phosphate (1-18:0, 2-18:1) transport, vacuolar membrane-Golgi membrane
   1-phosphatidyl-1D-myo-inositol 3-phosphate (1-18:0, 2-18:1) [vacuolar membrane] => 1-phosphatidyl-1D-myo-inositol 3-phosphate (1-18:0, 2-18:1) [Golgi membrane]

1948. 1-phosphatidyl-1D-myo-inositol 3-phosphate (1-18:0, 2-18:1) transport, vacuolar membrane-Golgi membrane (reversible)
   1-phosphatidyl-1D-myo-inositol 3-phosphate (1-18:0, 2-18:1) [Golgi membrane] => 1-phosphatidyl-1D-myo-inositol 3-phosphate (1-18:0, 2-18:1) [vacuolar membrane]

1949. PI 3,5-P2 phosphatase (1-18:1, 2-18:1), vacuolar membrane, EC 3.1.3.-
   H2O + 1-phosphatidyl-1D-myo-inositol 3,5-bisphosphate (1-18:1, 2-18:1) => phosphate + 1-phosphatidyl-1D-myo-inositol 3-phosphate (1-18:1, 2-18:1)  (vacuolar membrane)
   Genes: VAC14 [G8BPG9_TETPH] and FIG4 [G8C2D4_TETPH]

1950. 1-phosphatidyl-1D-myo-inositol 3-phosphate (1-18:1, 2-18:1) transport, vacuolar membrane-ER membrane
   1-phosphatidyl-1D-myo-inositol 3-phosphate (1-18:1, 2-18:1) [vacuolar membrane] => 1-phosphatidyl-1D-myo-inositol 3-phosphate (1-18:1, 2-18:1) [endoplasmic reticulum membrane]

1951. 1-phosphatidyl-1D-myo-inositol 3-phosphate (1-18:1, 2-18:1) transport, vacuolar membrane-ER membrane (reversible)
   1-phosphatidyl-1D-myo-inositol 3-phosphate (1-18:1, 2-18:1) [endoplasmic reticulum membrane] => 1-phosphatidyl-1D-myo-inositol 3-phosphate (1-18:1, 2-18:1) [vacuolar membrane]

1952. 1-phosphatidyl-1D-myo-inositol 3-phosphate (1-18:1, 2-18:1) transport, vacuolar membrane-Golgi membrane
   1-phosphatidyl-1D-myo-inositol 3-phosphate (1-18:1, 2-18:1) [vacuolar membrane] => 1-phosphatidyl-1D-myo-inositol 3-phosphate (1-18:1, 2-18:1) [Golgi membrane]

1953. 1-phosphatidyl-1D-myo-inositol 3-phosphate (1-18:1, 2-18:1) transport, vacuolar membrane-Golgi membrane (reversible)
   1-phosphatidyl-1D-myo-inositol 3-phosphate (1-18:1, 2-18:1) [Golgi membrane] => 1-phosphatidyl-1D-myo-inositol 3-phosphate (1-18:1, 2-18:1) [vacuolar membrane]

1954. episteryl ester hydrolase (16:1), lipid particle, EC 3.1.1.13
   H2O + episteryl palmitoleate => H+ + palmitoleate + episterol  (lipid particle)
   Genes: YEH1 [G8C119_TETPH]

1955. hexadecenoate (n-C16:1) transport, cytoplasm-lipid particle (reversible)
   palmitoleate [lipid particle] => palmitoleate [cytoplasm]

1956. palmitoleate [cytoplasm] SLIME rxn
   palmitoleate => 0.253405 fatty acid backbone + 0.254413 C16:1 chain  (cytoplasm)

1957. fatty acid transport
   palmitoleate [cytoplasm] => palmitoleate [peroxisome]

1958. fatty acid transport (reversible)
   palmitoleate [peroxisome] => palmitoleate [cytoplasm]

1959. palmitoleate transport, cytoplasm-ER membrane
   palmitoleate [cytoplasm] => palmitoleate [endoplasmic reticulum membrane]

1960. palmitoleate transport, cytoplasm-ER membrane (reversible)
   palmitoleate [endoplasmic reticulum membrane] => palmitoleate [cytoplasm]

1961. hexadecenoate (n-C16:1) transport, cytoplasm-lipid particle
   palmitoleate [cytoplasm] => palmitoleate [lipid particle]

1962. hexadecenoate (n-C16:1) transport (reversible)
   palmitoleate [cytoplasm] => palmitoleate [extracellular]

1963. hexadecenoate (n-C16:1) transport
   palmitoleate [extracellular] => palmitoleate [cytoplasm]

1964. palmitoleate transport, cell envelope-cytoplasm (reversible)
   palmitoleate [cytoplasm] => palmitoleate [cell envelope]

1965. palmitoleate transport, cell envelope-cytoplasm
   palmitoleate [cell envelope] => palmitoleate [cytoplasm]

1966. episterol transport, ER membrane-lipid particle (reversible)
   episterol [lipid particle] => episterol [endoplasmic reticulum membrane]

1967. episterol transport, ER membrane-lipid particle
   episterol [endoplasmic reticulum membrane] => episterol [lipid particle]

1968. episterol transport, cytoplasm-ER membrane (reversible)
   episterol [endoplasmic reticulum membrane] => episterol [cytoplasm]

1969. episterol transport, cytoplasm-ER membrane
   episterol [cytoplasm] => episterol [endoplasmic reticulum membrane]

1970. episterol transport (reversible)
   episterol [cytoplasm] => episterol [extracellular]
   Genes: PDR11 [YIL013C] or AUS1 [YOR011W]

1971. episterol transport
   episterol [extracellular] => episterol [cytoplasm]
   Genes: PDR11 [YIL013C] or AUS1 [YOR011W]

1972. episteryl ester hydrolase (18:1), lipid particle, EC 3.1.1.13
   H2O + episteryl oleate => H+ + oleate + episterol  (lipid particle)
   Genes: YEH1 [G8C119_TETPH]

1973. fecosteryl ester hydrolase (16:1), lipid particle, EC 3.1.1.13
   H2O + fecosteryl palmitoleate => fecosterol + H+ + palmitoleate  (lipid particle)
   Genes: YEH1 [G8C119_TETPH]

1974. fecosterol transport, ER membrane-lipid particle (reversible)
   fecosterol [lipid particle] => fecosterol [endoplasmic reticulum membrane]

1975. fecosterol transport, ER membrane-lipid particle
   fecosterol [endoplasmic reticulum membrane] => fecosterol [lipid particle]

1976. fecosterol transport, cytoplasm-ER membrane (reversible)
   fecosterol [endoplasmic reticulum membrane] => fecosterol [cytoplasm]

1977. fecosterol transport, cytoplasm-ER membrane
   fecosterol [cytoplasm] => fecosterol [endoplasmic reticulum membrane]

1978. fecosterol transport (reversible)
   fecosterol [cytoplasm] => fecosterol [extracellular]
   Genes: PDR11 [YIL013C] or AUS1 [YOR011W]

1979. fecosterol transport
   fecosterol [extracellular] => fecosterol [cytoplasm]
   Genes: PDR11 [YIL013C] or AUS1 [YOR011W]

1980. fecosterol transport (reversible)
   fecosterol [cytoplasm] => fecosterol [cell envelope]
   Genes: PDR11 [YIL013C] or AUS1 [YOR011W]

1981. fecosterol transport
   fecosterol [cell envelope] => fecosterol [cytoplasm]
   Genes: PDR11 [YIL013C] or AUS1 [YOR011W]

1982. fecosteryl ester hydrolase (18:1), lipid particle, EC 3.1.1.13
   H2O + fecosteryl oleate => fecosterol + H+ + oleate  (lipid particle)
   Genes: YEH1 [G8C119_TETPH]

1983. lanosteryl ester hydrolase (16:1), lipid particle, EC 3.1.1.13
   H2O + lanosteryl palmitoleate => H+ + palmitoleate + lanosterol  (lipid particle)
   Genes: YEH1 [G8C119_TETPH]

1984. lanosterol transport, ER membrane-lipid particle (reversible)
   lanosterol [lipid particle] => lanosterol [endoplasmic reticulum membrane]

1985. lanosterol transport, ER membrane-lipid particle
   lanosterol [endoplasmic reticulum membrane] => lanosterol [lipid particle]

1986. lanosterol transport, cytoplasm-ER membrane (reversible)
   lanosterol [endoplasmic reticulum membrane] => lanosterol [cytoplasm]

1987. lanosterol transport, cytoplasm-ER membrane
   lanosterol [cytoplasm] => lanosterol [endoplasmic reticulum membrane]

1988. lanosterol transport (reversible)
   lanosterol [cytoplasm] => lanosterol [extracellular]
   Genes: PDR11 [YIL013C] or AUS1 [YOR011W]

1989. lanosterol transport
   lanosterol [extracellular] => lanosterol [cytoplasm]
   Genes: PDR11 [YIL013C] or AUS1 [YOR011W]

1990. lanosteryl ester hydrolase (18:1), lipid particle, EC 3.1.1.13
   H2O + lanosteryl oleate => H+ + oleate + lanosterol  (lipid particle)
   Genes: YEH1 [G8C119_TETPH]

1991. zymosteryl ester hydrolase (16:1), lipid particle, EC 3.1.1.13
   H2O + zymosteryl palmitoleate => H+ + zymosterol + palmitoleate  (lipid particle)
   Genes: YEH1 [G8C119_TETPH]

1992. zymosterol transport, ER membrane-lipid particle (reversible)
   zymosterol [lipid particle] => zymosterol [endoplasmic reticulum membrane]

1993. zymosterol transport, ER membrane-lipid particle
   zymosterol [endoplasmic reticulum membrane] => zymosterol [lipid particle]

1994. zymosterol transport, cytoplasm-ER membrane (reversible)
   zymosterol [endoplasmic reticulum membrane] => zymosterol [cytoplasm]

1995. zymosterol transport, cytoplasm-ER membrane
   zymosterol [cytoplasm] => zymosterol [endoplasmic reticulum membrane]

1996. zymosterol transport (reversible)
   zymosterol [cytoplasm] => zymosterol [cell envelope]
   Genes: PDR11 [YIL013C] or AUS1 [YOR011W]

1997. zymosterol transport
   zymosterol [cell envelope] => zymosterol [cytoplasm]
   Genes: PDR11 [YIL013C] or AUS1 [YOR011W]

1998. zymosterol transport (reversible)
   zymosterol [cell envelope] => zymosterol [extracellular]
   Genes: PDR11 [YIL013C] or AUS1 [YOR011W]

1999. zymosterol transport
   zymosterol [extracellular] => zymosterol [cell envelope]
   Genes: PDR11 [YIL013C] or AUS1 [YOR011W]

2000. zymosteryl ester hydrolase (18:1), lipid particle, EC 3.1.1.13
   H2O + zymosteryl oleate => H+ + zymosterol + oleate  (lipid particle)
   Genes: YEH1 [G8C119_TETPH]

2001. zymosteryl ester hydrolase (16:1), cell envelope, EC 3.1.1.13
   H2O + zymosteryl palmitoleate => H+ + zymosterol + palmitoleate  (cell envelope)
   Genes: YEH2 [YLR020C]

2002. zymosteryl ester hydrolase (18:1), cell envelope, EC 3.1.1.13
   H2O + zymosteryl oleate => H+ + zymosterol + oleate  (cell envelope)
   Genes: YEH2 [YLR020C]

2003. (R)-mevalonate transport
   (R)-mevalonate [extracellular] => (R)-mevalonate [cytoplasm]

2004. (R)-mevalonate transport (reversible)
   (R)-mevalonate [cytoplasm] => (R)-mevalonate [extracellular]

2005. (R,R)-butanediol transport
   (R,R)-2,3-butanediol [cytoplasm] => (R,R)-2,3-butanediol [extracellular]

2006. (R,R)-butanediol transport (reversible)
   (R,R)-2,3-butanediol [extracellular] => (R,R)-2,3-butanediol [cytoplasm]

2007. 5-formyltetrahydrofolic acid transport
   5-formyltetrahydrofolic acid [extracellular] => 5-formyltetrahydrofolic acid [cytoplasm]

2008. 5-formyltetrahydrofolic acid transport (reversible)
   5-formyltetrahydrofolic acid [cytoplasm] => 5-formyltetrahydrofolic acid [extracellular]

2009. choline transport
   choline [extracellular] + H+ [extracellular] => choline [cytoplasm] + H+ [cytoplasm]
   Genes: HNM1 [G8BU04_TETPH]

2010. Protein PNS1 (pH nine-sensitive protein 1)
   choline [cytoplasm] => choline [extracellular]
   Genes: PNS1 [G8BY64_TETPH]

2011. Protein PNS1 (pH nine-sensitive protein 1) (reversible)
   choline [extracellular] => choline [cytoplasm]
   Genes: PNS1 [G8BY64_TETPH]

2012. choline transport (reversible)
   choline [cytoplasm] => choline [cell envelope]
   Genes: HNM1 [G8BU04_TETPH] or PNS1 [G8BY64_TETPH]

2013. choline transport
   choline [cell envelope] => choline [cytoplasm]
   Genes: HNM1 [G8BU04_TETPH] or PNS1 [G8BY64_TETPH]

2014. CTP transport
   CMP [mitochondrion] + CTP [cytoplasm] + H+ [cytoplasm] => CMP [cytoplasm] + CTP [mitochondrion] + H+ [mitochondrion]
   Genes: RIM2 [G8C050_TETPH]

2015. CTP transport, mitochondrion-mitochondrial membrane
   CTP [mitochondrion] => CTP [mitochondrial membrane]
   Genes: RIM2 [G8C050_TETPH]

2016. CTP transport, mitochondrion-mitochondrial membrane (reversible)
   CTP [mitochondrial membrane] => CTP [mitochondrion]
   Genes: RIM2 [G8C050_TETPH]

2017. CTP:phosphatidate cytidyltransferase, EC 2.7.7.41
   CTP + phosphatidate => diphosphate + H+ + CDP-diacylglycerol  (mitochondrion)
   Genes: TAM41 [G8BQ33_TETPH]

2018. CTP:phosphatidate cytidyltransferase (reversible), EC 2.7.7.41
   diphosphate + H+ + CDP-diacylglycerol => CTP + phosphatidate  (mitochondrion)
   Genes: TAM41 [G8BQ33_TETPH]

2019. CTP/CMP antiport
   CMP [mitochondrion] + CTP [cytoplasm] + 2 H+ [cytoplasm] => CMP [cytoplasm] + CTP [mitochondrion] + 2 H+ [mitochondrion]
   Genes: RIM2 [G8C050_TETPH]

2020. ergosterol transport
   ergosterol [extracellular] => ergosterol [cytoplasm]
   Genes: PDR11 [YIL013C] or AUS1 [YOR011W]

2021. ergosterol transport
   ergosterol [cytoplasm] => ergosterol [lipid particle]

2022. ergosterol transport (reversible)
   ergosterol [lipid particle] => ergosterol [cytoplasm]

2023. ergosterol transport
   ergosterol [cytoplasm] => ergosterol [cell envelope]
   Genes: PDR11 [YIL013C] or AUS1 [YOR011W]

2024. ergosterol transport
   ergosterol [cell envelope] => ergosterol [cytoplasm]
   Genes: PDR11 [YIL013C] or AUS1 [YOR011W]

2025. ergosterol transport, cytoplasm-ER membrane
   ergosterol [cytoplasm] => ergosterol [endoplasmic reticulum membrane]

2026. ergosterol transport, cytoplasm-ER membrane (reversible)
   ergosterol [endoplasmic reticulum membrane] => ergosterol [cytoplasm]

2027. ergosterol transport (reversible)
   ergosterol [cytoplasm] => ergosterol [extracellular]
   Genes: PDR11 [YIL013C] or AUS1 [YOR011W]

2028. ergosterol transport (reversible)
   ergosterol [cytoplasm] => ergosterol [endoplasmic reticulum]

2029. ergosterol transport
   ergosterol [endoplasmic reticulum] => ergosterol [cytoplasm]

2030. ergosterol transport, ER-ER membrane
   ergosterol [endoplasmic reticulum] => ergosterol [endoplasmic reticulum membrane]

2031. ergosterol transport, ER-ER membrane (reversible)
   ergosterol [endoplasmic reticulum membrane] => ergosterol [endoplasmic reticulum]

2032. ethanolamine transport
   ethanolamine [extracellular] => ethanolamine [cytoplasm]
   Genes: HNM1 [G8BU04_TETPH]

2033. ethanolamine transport (reversible)
   ethanolamine [cytoplasm] => ethanolamine [extracellular]
   Genes: HNM1 [G8BU04_TETPH]

2034. folic acid transport
   folate [extracellular] => folate [cytoplasm]

2035. folic acid transport (reversible)
   folate [cytoplasm] => folate [extracellular]

2036. guanine transport
   guanine [extracellular] + H+ [extracellular] => guanine [cytoplasm] + H+ [cytoplasm]
   Genes: FCY2 [G8BYG5_TETPH] or FCY21 [YER060W] or FCY22 [YER060W-A] or TPN1 [G8BWU4_TETPH]

2037. guanine transport
   guanine [cytoplasm] => guanine [mitochondrion]

2038. guanine transport (reversible)
   guanine [mitochondrion] => guanine [cytoplasm]

2039. guanine transport (reversible)
   guanine [cytoplasm] + H+ [cytoplasm] => guanine [extracellular] + H+ [extracellular]
   Genes: FCY2 [G8BYG5_TETPH] or FCY21 [YER060W] or FCY22 [YER060W-A] or TPN1 [G8BWU4_TETPH]

2040. isopentenyl diphosphate transport
   isopentenyl diphosphate [cytoplasm] => isopentenyl diphosphate [mitochondrion]

2041. isopentenyl diphosphate transport (reversible)
   isopentenyl diphosphate [mitochondrion] => isopentenyl diphosphate [cytoplasm]

2042. L-arganine transport
   H+ [extracellular] + L-arginine [extracellular] => H+ [cytoplasm] + L-arginine [cytoplasm]
   Genes: CAN1 [YEL063C] or GAP1 [YKR039W] or ALP1 [YNL270C]

2043. L-arganine transport
   H+ [vacuole] + L-arginine [cytoplasm] => H+ [cytoplasm] + L-arginine [vacuole]
   Genes: YPQ1 [G8BNQ0_TETPH]

2044. Probable vacuolar amino acid transporter YPQ3 (PQ-loop repeat-containing protein 3) (Protein RTC2) (Restriction of telomere capping protein 2)
   L-arginine [vacuole] => L-arginine [cytoplasm]
   Genes: RTC2 [YBR147W] or YPQ2 [G8BX67_TETPH]

2045. arginine transport
   H+ [cytoplasm] + L-arginine [cytoplasm] => H+ [mitochondrion] + L-arginine [mitochondrion]
   Genes: RTC2 [YBR147W]

2046. L-arganine transport (reversible)
   H+ [cytoplasm] + L-arginine [cytoplasm] => H+ [extracellular] + L-arginine [extracellular]
   Genes: CAN1 [YEL063C] or GAP1 [YKR039W] or ALP1 [YNL270C]

2047. Probable vacuolar amino acid transporter YPQ3 (PQ-loop repeat-containing protein 3) (Protein RTC2) (Restriction of telomere capping protein 2) (reversible)
   L-arginine [cytoplasm] => L-arginine [vacuole]
   Genes: RTC2 [YBR147W] or YPQ2 [G8BX67_TETPH]

2048. ATP:L-arginine Nomega-phosphotransferase (reversible), EC 2.7.3.3
   ATP + L-arginine => ADP + H+ + N(omega)-phospho-L-arginine  (cytoplasm)

2049. ATP:L-arginine Nomega-phosphotransferase, EC 2.7.3.3
   ADP + H+ + N(omega)-phospho-L-arginine => ATP + L-arginine  (cytoplasm)

2050. L-arginine phosphate transport in/out via proton symport (reversible)
   H+ [cytoplasm] + N(omega)-phospho-L-arginine [cytoplasm] => H+ [extracellular] + N(omega)-phospho-L-arginine [extracellular]

2051. L-arginine phosphate transport in/out via proton symport
   H+ [extracellular] + N(omega)-phospho-L-arginine [extracellular] => H+ [cytoplasm] + N(omega)-phospho-L-arginine [cytoplasm]

2052. L-asparagine transport
   H+ [extracellular] + L-asparagine [extracellular] => H+ [cytoplasm] + L-asparagine [cytoplasm]
   Genes: AGP1 [YCL025C] or GNP1 [G8BMI1_TETPH] or GAP1 [YKR039W] or DIP5 [G8C0T0_TETPH]

2053. L-asparagine transport
   H+ [vacuole] + L-asparagine [cytoplasm] => H+ [cytoplasm] + L-asparagine [vacuole]
   Genes: AVT1 [G8C130_TETPH]

2054. asparagine transport
   L-asparagine [cytoplasm] => L-asparagine [mitochondrion]
   Genes: GNP1 [G8BMI1_TETPH]

2055. L-asparagine transport (reversible)
   H+ [cytoplasm] + L-asparagine [cytoplasm] => H+ [extracellular] + L-asparagine [extracellular]
   Genes: AGP1 [YCL025C] or GNP1 [G8BMI1_TETPH] or GAP1 [YKR039W] or DIP5 [G8C0T0_TETPH]

2056. L-aspartate transport
   H+ [vacuole] + L-aspartate [vacuole] => H+ [cytoplasm] + L-aspartate [cytoplasm]
   Genes: AVT6 [YER119C]

2057. L-glutamate transport
   H+ [vacuole] + L-glutamate [vacuole] => H+ [cytoplasm] + L-glutamate [cytoplasm]
   Genes: AVT6 [YER119C]

2058. L-histidine transport, vacuolar
   H+ [vacuole] + L-histidine [cytoplasm] => H+ [cytoplasm] + L-histidine [vacuole]
   Genes: YPQ1 [G8BNQ0_TETPH] or VBA3 [YCL069W] or VBA1 [G8BW77_TETPH]

2059. Probable vacuolar amino acid transporter YPQ3 (PQ-loop repeat-containing protein 3) (Protein RTC2) (Restriction of telomere capping protein 2)
   L-histidine [vacuole] => L-histidine [cytoplasm]
   Genes: RTC2 [YBR147W] or YPQ2 [G8BX67_TETPH]

2060. L-histidine transport, mitochondrial
   L-histidine [cytoplasm] => L-histidine [mitochondrion]
   Genes: RTC2 [YBR147W]

2061. L-histidine transport (reversible)
   H+ [cytoplasm] + L-histidine [cytoplasm] => H+ [extracellular] + L-histidine [extracellular]
   Genes: TAT1 [YBR069C] or HIP1 [YGR191W] or GAP1 [YKR039W]

2062. L-histidine transport
   H+ [extracellular] + L-histidine [extracellular] => H+ [cytoplasm] + L-histidine [cytoplasm]
   Genes: TAT1 [YBR069C] or HIP1 [YGR191W] or GAP1 [YKR039W]

2063. Probable vacuolar amino acid transporter YPQ3 (PQ-loop repeat-containing protein 3) (Protein RTC2) (Restriction of telomere capping protein 2) (reversible)
   L-histidine [cytoplasm] => L-histidine [vacuole]
   Genes: RTC2 [YBR147W] or YPQ2 [G8BX67_TETPH]

2064. L-leucine transport, vacuoluar
   H+ [vacuole] + L-leucine [cytoplasm] => H+ [cytoplasm] + L-leucine [vacuole]
   Genes: AVT1 [G8C130_TETPH]

2065. L-leucine transport
   H+ [extracellular] + L-leucine [extracellular] => H+ [cytoplasm] + L-leucine [cytoplasm]
   Genes: BAP2 [YBR068C] or TAT1 [YBR069C] or AGP1 [YCL025C] or BAP3 [YDR046C] or GNP1 [G8BMI1_TETPH] or GAP1 [YKR039W]

2066. L-leucine transport (reversible)
   H+ [cytoplasm] + L-leucine [cytoplasm] => H+ [extracellular] + L-leucine [extracellular]
   Genes: BAP2 [YBR068C] or TAT1 [YBR069C] or AGP1 [YCL025C] or BAP3 [YDR046C] or GNP1 [G8BMI1_TETPH] or GAP1 [YKR039W]

2067. L-lysine transport
   H+ [vacuole] + L-lysine [cytoplasm] => H+ [cytoplasm] + L-lysine [vacuole]
   Genes: YPQ1 [G8BNQ0_TETPH] or VBA3 [YCL069W] or VBA1 [G8BW77_TETPH]

2068. Probable vacuolar amino acid transporter YPQ3 (PQ-loop repeat-containing protein 3) (Protein RTC2) (Restriction of telomere capping protein 2)
   L-lysine [vacuole] => L-lysine [cytoplasm]
   Genes: RTC2 [YBR147W] or YPQ2 [G8BX67_TETPH]

2069. lysine transport
   L-lysine [cytoplasm] => L-lysine [mitochondrion]
   Genes: RTC2 [YBR147W]

2070. L-lysine transport (reversible)
   H+ [cytoplasm] + L-lysine [cytoplasm] => H+ [extracellular] + L-lysine [extracellular]
   Genes: GAP1 [YKR039W] or LYP1 [G8BQ36_TETPH]

2071. L-lysine transport
   H+ [extracellular] + L-lysine [extracellular] => H+ [cytoplasm] + L-lysine [cytoplasm]
   Genes: GAP1 [YKR039W] or LYP1 [G8BQ36_TETPH]

2072. Probable vacuolar amino acid transporter YPQ3 (PQ-loop repeat-containing protein 3) (Protein RTC2) (Restriction of telomere capping protein 2) (reversible)
   L-lysine [cytoplasm] => L-lysine [vacuole]
   Genes: RTC2 [YBR147W] or YPQ2 [G8BX67_TETPH]

2073. L-phenylalanine transport
   H+ [extracellular] + L-phenylalanine [extracellular] => H+ [cytoplasm] + L-phenylalanine [cytoplasm]
   Genes: BAP2 [YBR068C] or AGP1 [YCL025C] or BAP3 [YDR046C] or GAP1 [YKR039W] or TAT2 [YOL020W]

2074. phenylalanine transport
   L-phenylalanine [cytoplasm] => L-phenylalanine [mitochondrion]

2075. L-phenylalanine transport (reversible)
   H+ [cytoplasm] + L-phenylalanine [cytoplasm] => H+ [extracellular] + L-phenylalanine [extracellular]
   Genes: BAP2 [YBR068C] or AGP1 [YCL025C] or BAP3 [YDR046C] or GAP1 [YKR039W] or TAT2 [YOL020W]

2076. L-proline transport
   H+ [extracellular] + L-proline [extracellular] => H+ [cytoplasm] + L-proline [cytoplasm]
   Genes: GAP1 [YKR039W] or PUT4 [G8BWN7_TETPH]

2077. L-proline transport
   L-proline [cytoplasm] => L-proline [mitochondrion]

2078. L-proline:tRNA(Pro) ligase (AMP-forming), EC 6.1.1.15
   ATP + L-proline + tRNA(Pro) => AMP + diphosphate + Pro-tRNA(Pro)  (mitochondrion)
   Genes: AIM10 [G8BTH1_TETPH]

2079. L-proline transport (reversible)
   L-proline [mitochondrion] => L-proline [cytoplasm]

2080. L-proline transport (reversible)
   H+ [cytoplasm] + L-proline [cytoplasm] => H+ [extracellular] + L-proline [extracellular]
   Genes: GAP1 [YKR039W] or PUT4 [G8BWN7_TETPH]

2081. L-serine transport
   H+ [extracellular] + L-serine [extracellular] => H+ [cytoplasm] + L-serine [cytoplasm]
   Genes: AGP1 [YCL025C] or GNP1 [G8BMI1_TETPH] or GAP1 [YKR039W] or DIP5 [G8C0T0_TETPH] or TMS1 [G8BMZ1_TETPH]

2082. L-serine transport
   L-serine [cytoplasm] => L-serine [endoplasmic reticulum]
   Genes: GAP1 [YKR039W]

2083. L-serine transport (reversible)
   L-serine [endoplasmic reticulum] => L-serine [cytoplasm]
   Genes: GAP1 [YKR039W]

2084. serine transport
   L-serine [cytoplasm] => L-serine [mitochondrion]
   Genes: GNP1 [G8BMI1_TETPH]

2085. serine transport (reversible)
   L-serine [mitochondrion] => L-serine [cytoplasm]
   Genes: GNP1 [G8BMI1_TETPH]

2086. L-serine transport, cytoplasm-ER membrane
   L-serine [cytoplasm] => L-serine [endoplasmic reticulum membrane]
   Genes: GAP1 [YKR039W]

2087. L-serine transport, cytoplasm-ER membrane (reversible)
   L-serine [endoplasmic reticulum membrane] => L-serine [cytoplasm]
   Genes: GAP1 [YKR039W]

2088. L-serine transport (reversible)
   H+ [cytoplasm] + L-serine [cytoplasm] => H+ [extracellular] + L-serine [extracellular]
   Genes: AGP1 [YCL025C] or GNP1 [G8BMI1_TETPH] or GAP1 [YKR039W] or DIP5 [G8C0T0_TETPH] or TMS1 [G8BMZ1_TETPH]

2089. L-threonine transport
   H+ [extracellular] + L-threonine [extracellular] => H+ [cytoplasm] + L-threonine [cytoplasm]
   Genes: TAT1 [YBR069C] or AGP1 [YCL025C] or BAP3 [YDR046C] or GNP1 [G8BMI1_TETPH] or GAP1 [YKR039W]

2090. threonine transport
   L-threonine [cytoplasm] => L-threonine [mitochondrion]
   Genes: GNP1 [G8BMI1_TETPH]

2091. L-threonine transport, vacuoluar
   L-threonine [cytoplasm] => L-threonine [vacuole]

2092. L-threonine transport, vacuoluar (reversible)
   L-threonine [vacuole] => L-threonine [cytoplasm]

2093. L-threonine transport (reversible)
   H+ [cytoplasm] + L-threonine [cytoplasm] => H+ [extracellular] + L-threonine [extracellular]
   Genes: TAT1 [YBR069C] or AGP1 [YCL025C] or BAP3 [YDR046C] or GNP1 [G8BMI1_TETPH] or GAP1 [YKR039W]

2094. L-tryptophan transport
   H+ [extracellular] + L-tryptophan [extracellular] => H+ [cytoplasm] + L-tryptophan [cytoplasm]
   Genes: BAP2 [YBR068C] or TAT1 [YBR069C] or BAP3 [YDR046C] or GAP1 [YKR039W] or TAT2 [YOL020W]

2095. tryptophan transport
   L-tryptophan [cytoplasm] => L-tryptophan [mitochondrion]

2096. L-tryptophan transport (reversible)
   H+ [cytoplasm] + L-tryptophan [cytoplasm] => H+ [extracellular] + L-tryptophan [extracellular]
   Genes: BAP2 [YBR068C] or TAT1 [YBR069C] or BAP3 [YDR046C] or GAP1 [YKR039W] or TAT2 [YOL020W]

2097. L-tyrosine transport
   H+ [vacuole] + L-tyrosine [cytoplasm] => H+ [cytoplasm] + L-tyrosine [vacuole]
   Genes: AVT1 [G8C130_TETPH]

2098. L-tyrosine transport
   H+ [extracellular] + L-tyrosine [extracellular] => H+ [cytoplasm] + L-tyrosine [cytoplasm]
   Genes: BAP2 [YBR068C] or TAT1 [YBR069C] or AGP1 [YCL025C] or BAP3 [YDR046C] or GAP1 [YKR039W] or TAT2 [YOL020W]

2099. tyrosine transport
   L-tyrosine [cytoplasm] => L-tyrosine [mitochondrion]

2100. tyrosine transport
   L-tyrosine [cytoplasm] => L-tyrosine [peroxisome]

2101. tyrosine transport (reversible)
   L-tyrosine [peroxisome] => L-tyrosine [cytoplasm]

2102. L-tyrosine transport (reversible)
   H+ [cytoplasm] + L-tyrosine [cytoplasm] => H+ [extracellular] + L-tyrosine [extracellular]
   Genes: BAP2 [YBR068C] or TAT1 [YBR069C] or AGP1 [YCL025C] or BAP3 [YDR046C] or GAP1 [YKR039W] or TAT2 [YOL020W]

2103. L-valine transport
   H+ [extracellular] + L-valine [extracellular] => H+ [cytoplasm] + L-valine [cytoplasm]
   Genes: BAP2 [YBR068C] or TAT1 [YBR069C] or AGP1 [YCL025C] or BAP3 [YDR046C] or GAP1 [YKR039W]

2104. valine transport
   L-valine [cytoplasm] => L-valine [mitochondrion]

2105. valine transport (reversible)
   L-valine [mitochondrion] => L-valine [cytoplasm]

2106. L-valine transport (reversible)
   H+ [cytoplasm] + L-valine [cytoplasm] => H+ [extracellular] + L-valine [extracellular]
   Genes: BAP2 [YBR068C] or TAT1 [YBR069C] or AGP1 [YCL025C] or BAP3 [YDR046C] or GAP1 [YKR039W]

2107. nicotinate transport
   nicotinate [extracellular] => nicotinate [cytoplasm]
   Genes: TNA1 [G8BNY4_TETPH]

2108. nicotinate transport
   H+ [cytoplasm] + nicotinate [cytoplasm] => H+ [mitochondrion] + nicotinate [mitochondrion]

2109. nicotinate transport (reversible)
   H+ [mitochondrion] + nicotinate [mitochondrion] => H+ [cytoplasm] + nicotinate [cytoplasm]

2110. nicotinate transport (reversible)
   nicotinate [cytoplasm] => nicotinate [extracellular]
   Genes: TNA1 [G8BNY4_TETPH]

2111. octadecanoate (n-C18:0) transport
   stearate [cytoplasm] => stearate [peroxisome]
   Genes: PXA2 [G8BPD5_TETPH] and PXA1 [G8BSD7_TETPH]

2112. octadecanoate (n-C18:0) transport (reversible)
   stearate [peroxisome] => stearate [cytoplasm]
   Genes: PXA2 [G8BPD5_TETPH] and PXA1 [G8BSD7_TETPH]

2113. stearate [cytoplasm] SLIME rxn
   stearate => 0.283475 fatty acid backbone + 0.284483 C18:0 chain  (cytoplasm)

2114. stearate transport, cytoplasm-ER membrane
   stearate [cytoplasm] => stearate [endoplasmic reticulum membrane]

2115. stearate transport, cytoplasm-ER membrane (reversible)
   stearate [endoplasmic reticulum membrane] => stearate [cytoplasm]

2116. octadecanoate (n-C18:0) transport, cytoplasm-lipid particle
   stearate [cytoplasm] => stearate [lipid particle]

2117. octadecanoate (n-C18:0) transport, cytoplasm-lipid particle (reversible)
   stearate [lipid particle] => stearate [cytoplasm]

2118. octadecanoate (n-C18:0) transport (reversible)
   stearate [cytoplasm] => stearate [extracellular]

2119. octadecanoate (n-C18:0) transport
   stearate [extracellular] => stearate [cytoplasm]

2120. stearate transport, cell envelope-cytoplasm (reversible)
   stearate [cytoplasm] => stearate [cell envelope]

2121. stearate transport, cell envelope-cytoplasm
   stearate [cell envelope] => stearate [cytoplasm]

2122. stearate transport, mitochondrial membrane-cytoplasm (reversible)
   stearate [cytoplasm] => stearate [mitochondrial membrane]

2123. stearate transport, mitochondrial membrane-cytoplasm
   stearate [mitochondrial membrane] => stearate [cytoplasm]

2124. pantothenate transport
   (R)-pantothenate [extracellular] + H+ [extracellular] => (R)-pantothenate [cytoplasm] + H+ [cytoplasm]
   Genes: FEN2 [G8BU56_TETPH]

2125. pantothenate transport (reversible)
   (R)-pantothenate [cytoplasm] + H+ [cytoplasm] => (R)-pantothenate [extracellular] + H+ [extracellular]
   Genes: FEN2 [G8BU56_TETPH]

2126. potassium transport
   H+ [extracellular] + potassium [extracellular] => H+ [cytoplasm] + potassium [cytoplasm]
   Genes: NHX1 [G8BZ37_TETPH] or TRK1 [G8BPQ3_TETPH]

2127. potassium transport (reversible)
   H+ [cytoplasm] + potassium [cytoplasm] => H+ [extracellular] + potassium [extracellular]
   Genes: NHX1 [G8BZ37_TETPH] or TRK1 [G8BPQ3_TETPH]

2128. Vacuolar cation-chloride cotransporter 1 (Vacuolar homolog of CCC family protein 1) (reversible), EC 3.6.3.7
   potassium [cytoplasm] + sodium [cytoplasm] + chloride [cytoplasm] => sodium [vacuole] + potassium [vacuole] + chloride [vacuole]
   Genes: VHC1 [G8C168_TETPH]

2129. Vacuolar cation-chloride cotransporter 1 (Vacuolar homolog of CCC family protein 1), EC 3.6.3.7
   sodium [vacuole] + potassium [vacuole] + chloride [vacuole] => potassium [cytoplasm] + sodium [cytoplasm] + chloride [cytoplasm]
   Genes: VHC1 [G8C168_TETPH]

2130. Anion/proton exchange transporter GEF1 (CLC protein GEF1) (ClC-A) (ClC-Y1) (Voltage-gated chloride channel) [Cleaved into: GEF1 N-terminal; GEF1 C-terminal] (reversible)
   chloride [cytoplasm] => chloride [Golgi]
   Genes: GEF1 [G8BPZ5_TETPH]

2131. Anion/proton exchange transporter GEF1 (CLC protein GEF1) (ClC-A) (ClC-Y1) (Voltage-gated chloride channel) [Cleaved into: GEF1 N-terminal; GEF1 C-terminal]
   chloride [Golgi] => chloride [cytoplasm]
   Genes: GEF1 [G8BPZ5_TETPH]

2132. chloride transport (reversible)
   chloride [cytoplasm] => chloride [extracellular]
   Genes: BOR1 [G8BQ47_TETPH]

2133. chloride transport
   chloride [extracellular] => chloride [cytoplasm]
   Genes: BOR1 [G8BQ47_TETPH]

2134. putrescine transport
   H+ [cytoplasm] + putrescine [extracellular] => H+ [extracellular] + putrescine [cytoplasm]
   Genes: TPO1 [G8BUT8_TETPH] or TPO4 [G8BVQ2_TETPH]

2135. putrescine transport
   H+ [vacuole] + putrescine [cytoplasm] => H+ [cytoplasm] + putrescine [vacuole]
   Genes: TPO1 [G8BUT8_TETPH] or TPO4 [G8BVQ2_TETPH]

2136. putrescine transport (reversible)
   H+ [cytoplasm] + putrescine [vacuole] => H+ [vacuole] + putrescine [cytoplasm]
   Genes: TPO1 [G8BUT8_TETPH] or TPO4 [G8BVQ2_TETPH]

2137. putrescine transport (reversible)
   H+ [extracellular] + putrescine [cytoplasm] => H+ [cytoplasm] + putrescine [extracellular]
   Genes: TPO1 [G8BUT8_TETPH] or TPO4 [G8BVQ2_TETPH]

2138. spermidine transport
   H+ [cytoplasm] + spermidine [extracellular] => H+ [extracellular] + spermidine [cytoplasm]
   Genes: AGP2 [G8BN55_TETPH] or DUR3 [G8BWC3_TETPH] or GAP1 [YKR039W] or TPO1 [G8BUT8_TETPH] or TPO4 [G8BVQ2_TETPH] or SAM3 [YPL274W]

2139. spermidine transport
   H+ [vacuole] + spermidine [cytoplasm] => H+ [cytoplasm] + spermidine [vacuole]
   Genes: TPO1 [G8BUT8_TETPH] or TPO4 [G8BVQ2_TETPH]

2140. spermidine transport (reversible)
   H+ [cytoplasm] + spermidine [vacuole] => H+ [vacuole] + spermidine [cytoplasm]
   Genes: TPO1 [G8BUT8_TETPH] or TPO4 [G8BVQ2_TETPH]

2141. spermidine transport (reversible)
   H+ [extracellular] + spermidine [cytoplasm] => H+ [cytoplasm] + spermidine [extracellular]
   Genes: AGP2 [G8BN55_TETPH] or DUR3 [G8BWC3_TETPH] or GAP1 [YKR039W] or TPO1 [G8BUT8_TETPH] or TPO4 [G8BVQ2_TETPH] or SAM3 [YPL274W]

2142. spermine transport
   H+ [cytoplasm] + spermine [extracellular] => H+ [extracellular] + spermine [cytoplasm]
   Genes: TPO2 [YGR138C] or TPO1 [G8BUT8_TETPH] or TPO4 [G8BVQ2_TETPH] or TPO3 [G8BSZ6_TETPH]

2143. spermine transport
   H+ [vacuole] + spermine [cytoplasm] => H+ [cytoplasm] + spermine [vacuole]
   Genes: TPO2 [YGR138C] or TPO1 [G8BUT8_TETPH] or TPO4 [G8BVQ2_TETPH] or TPO3 [G8BSZ6_TETPH]

2144. spermine transport (reversible)
   H+ [cytoplasm] + spermine [vacuole] => H+ [vacuole] + spermine [cytoplasm]
   Genes: TPO2 [YGR138C] or TPO1 [G8BUT8_TETPH] or TPO4 [G8BVQ2_TETPH] or TPO3 [G8BSZ6_TETPH]